Multi-process regulation > phosphatidylinositol and inositol phosphate system > biosynthesis > myo-inositol-1-phosphate synthase (MIPS)
Calamus simplicifolius, MapMan bin assignment (PLAZA 5.0)

Identifier: 27.5.1.3
Parent bin: Multi-process regulation > phosphatidylinositol and inositol phosphate system > biosynthesis

Genes assigned to this bin (2):
- CALSI_Maker00042412
- CALSI_Maker00013176
